A KEGG organism pathway
Organism: Pendulispora albinea (Prokaryotes > Bacteria > Myxococcota > Pendulispora)
Projected from a reference pathway through KEGG orthologs, so not all of it need apply to this organism.
Only part of this genome's gene assignments is listed here.

Reaction sequence 1:
Step 1: beta-D-Glucose 6-phosphate => D-Glucono-1,5-lactone 6-phosphate. beta-D-Glucose 6-phosphate + NADP+ <=> D-Glucono-1,5-lactone 6-phosphate + NADPH + H+ (R02736, EC 1.1.1.363, 1.1.1.49). Catalysed by glucose-6-phosphate 1-dehydrogenase: zwf (LZC94_20765), zwf (LZC94_23405). Alternatively: beta-D-Glucose 6-phosphate + NAD+ <=> D-Glucono-1,5-lactone 6-phosphate + NADH + H+ (R10907, EC 1.1.1.363). Catalysed by glucose-6-phosphate 1-dehydrogenase: zwf.
Step 2: D-Glucono-1,5-lactone 6-phosphate => 6-Phospho-D-gluconate. D-Glucono-1,5-lactone 6-phosphate + H2O <=> 6-Phospho-D-gluconate (R02035, EC 3.1.1.31). Catalysed by 6-phosphogluconolactonase: pgl (LZC94_23415).
Step 3: 6-Phospho-D-gluconate => D-Ribulose 5-phosphate. 6-Phospho-D-gluconate + NADP+ <=> D-Ribulose 5-phosphate + CO2 + NADPH + H+ (R01528, EC 1.1.1.44). Catalysed by 6-phosphogluconate dehydrogenase: gnd (LZC94_23400). Alternatively: 6-Phospho-D-gluconate + NAD+ <=> D-Ribulose 5-phosphate + CO2 + NADH + H+ (R10221, EC 1.1.1.343). Catalysed by 6-phosphogluconate dehydrogenase: gnd.
Step 4: D-Ribulose 5-phosphate <=> D-Xylulose 5-phosphate (R01529, EC 5.1.3.1). Catalysed by ribulose-phosphate 3-epimerase: rpe (LZC94_43585).
Step 5: From the product of step 3: D-Ribulose 5-phosphate <=> D-Ribose 5-phosphate. D-Ribose 5-phosphate <=> D-Ribulose 5-phosphate (R01056, EC 5.3.1.6). Catalysed by ribose 5-phosphate isomerase B: rpiB (LZC94_34725).
Step 6: D-Ribose 5-phosphate + D-Xylulose 5-phosphate <=> Sedoheptulose 7-phosphate + D-Glyceraldehyde 3-phosphate. Sedoheptulose 7-phosphate + D-Glyceraldehyde 3-phosphate <=> D-Ribose 5-phosphate + D-Xylulose 5-phosphate (R01641, EC 2.2.1.1). Catalysed by transketolase: LZC94_37010.
Step 7: Sedoheptulose 7-phosphate + D-Glyceraldehyde 3-phosphate <=> D-Erythrose 4-phosphate + D-Fructose 6-phosphate (R08575, EC 2.2.1.2). Catalysed by transaldolase: fsa (LZC94_39025).
Step 8: D-Erythrose 4-phosphate + D-Xylulose 5-phosphate <=> D-Fructose 6-phosphate + D-Glyceraldehyde 3-phosphate. D-Fructose 6-phosphate + D-Glyceraldehyde 3-phosphate <=> D-Erythrose 4-phosphate + D-Xylulose 5-phosphate (R01067, EC 2.2.1.1). Catalysed by transketolase: LZC94_37010.
Step 9: D-Fructose 6-phosphate <=> alpha-D-Glucose 6-phosphate. alpha-D-Glucose 6-phosphate <=> D-Fructose 6-phosphate (R13199, EC 5.3.1.9). Catalysed by glucose-6-phosphate isomerase: pgi (LZC94_40160).
Step 10: alpha-D-Glucose 6-phosphate <=> beta-D-Glucose 6-phosphate (R02739, EC 5.3.1.9). Catalysed by glucose-6-phosphate isomerase: pgi.

Further reactions:
- D-Fructose 6-phosphate => D-Fructose 1,6-bisphosphate. ATP + D-Fructose 6-phosphate <=> ADP + D-Fructose 1,6-bisphosphate (R00756, EC 2.7.1.11). Catalysed by ATP-dependent phosphofructokinase / diphosphate-dependent phosphofructokinase: LZC94_42710.
- 2-Dehydro-3-deoxy-6-phospho-D-gluconate <=> D-Glyceraldehyde 3-phosphate + Pyruvate (R05605, EC 4.1.2.14). Catalysed by 2-dehydro-3-deoxyphosphogluconate aldolase / (4S)-4-hydroxy-2-oxoglutarate aldolase: eda (LZC94_17140).
- D-Xylulose 5-phosphate => D-Glyceraldehyde 3-phosphate. D-Xylulose 5-phosphate + Orthophosphate <=> Acetyl phosphate + D-Glyceraldehyde 3-phosphate + H2O (R01621, EC 4.1.2.9). Catalysed by xylulose-5-phosphate/fructose-6-phosphate phosphoketolase: LZC94_29870.
- D-Fructose 6-phosphate <=> D-Fructose 1,6-bisphosphate. Diphosphate + D-Fructose 6-phosphate <=> Orthophosphate + D-Fructose 1,6-bisphosphate (R00764, EC 2.7.1.90). Catalysed by ATP-dependent phosphofructokinase / diphosphate-dependent phosphofructokinase: LZC94_42710.
- D-Fructose 1,6-bisphosphate => D-Fructose 6-phosphate. D-Fructose 1,6-bisphosphate + H2O <=> D-Fructose 6-phosphate + Orthophosphate (R00762, EC 3.1.3.11). Catalysed by fructose-1,6-bisphosphatase I: fbp (LZC94_42390).
- alpha-D-Glucose 6-phosphate <=> beta-D-Fructose 6-phosphate (R02740, EC 5.3.1.9). Catalysed by glucose-6-phosphate isomerase: pgi.
- D-Gluconic acid => 2-Keto-D-gluconic acid. D-Gluconic acid + FAD <=> 2-Keto-D-gluconic acid + FADH2 (R01741, EC 1.1.99.3). Catalysed by gluconate 2-dehydrogenase gamma chain: LZC94_38505.
- D-Ribose <=> D-Ribose 5-phosphate. ATP + D-Ribose <=> ADP + D-Ribose 5-phosphate (R01051, EC 2.7.1.15). Catalysed by ribokinase: rbsK (LZC94_32035).
- 2-Deoxy-D-ribose 5-phosphate <=> D-Glyceraldehyde 3-phosphate. 2-Deoxy-D-ribose 5-phosphate <=> D-Glyceraldehyde 3-phosphate + Acetaldehyde (R01066, EC 4.1.2.4). Catalysed by deoxyribose-phosphate aldolase: deoC (LZC94_26550).
- Deoxyribose <=> 2-Deoxy-D-ribose 5-phosphate. 2-Deoxy-D-ribose 5-phosphate + ADP <=> Deoxyribose + ATP (R02750, EC 2.7.1.15). Catalysed by ribokinase: rbsK.

Name of this pathway: Pentose phosphate pathway - Pendulispora albinea
KEGG pathway palj00030
Class: Metabolism > Carbohydrate metabolism

The pentose phosphate pathway is a process of glucose turnover that produces NADPH as reducing equivalents and pentoses as essential parts of nucleotides. There are two different phases in the pathway. One is irreversible oxidative phase in which glucose-6P is converted to ribulose-5P by oxidative decarboxylation, and NADPH is generated. The other is reversible non-oxidative phase in which phosphorylated sugars are interconverted to generate xylulose-5P, ribulose-5P, and ribose-5P. Phosphoribosyl pyrophosphate (PRPP) formed from ribose-5P is an activated compound used in the biosynthesis of histidine and purine/pyrimidine nucleotides. This pathway map also shows the Entner-Doudoroff pathway where 6-P-gluconate is dehydrated and then cleaved into pyruvate and glyceraldehyde-3P.

Modules complete in this genome:
- Pentose phosphate pathway (Pentose phosphate cycle) (M00004)
- Pentose phosphate pathway, oxidative phase, glucose-6P => ribulose-5P (M00006)
- Pentose phosphate pathway, non-oxidative phase, fructose-6P => ribose-5P (M00007)
